L-isoleucine biosynthesis in Naumannella cuiyingiana

Class: Amino-acid biosynthesis. Proteins placed by automatic annotation (unreviewed entries).

Sub-pathway: 2-oxobutanoate from pyruvate
Step 1 of 3: (R)-citramalate synthase (EC 2.3.3.21). Genes: GGQ54_003029 (A0A7Z0IM82)
  pyruvate + acetyl-CoA + H2O = (3R)-citramalate + CoA + H(+) [RHEA:19045]

Sub-pathway: L-isoleucine from 2-oxobutanoate
Step 1 of 4: acetolactate synthase (EC 2.2.1.6). Genes: GGQ54_003014 (A0A7Z0IM77), GGQ54_003015 (A0A7Z0IMB5)
  2 pyruvate + H(+) = (2S)-2-acetolactate + CO2 [RHEA:25249]
Step 2 of 4: ketol-acid reductoisomerase (NADP(+)) (EC 1.1.1.86); ketol-acid reductoisomerase [NAD(P)(+)] (EC 1.1.1.383). Genes: ilvC (GGQ54_003016, A0A7Z0IMB6)
  (2R)-2,3-dihydroxy-3-methylbutanoate + NADP(+) = (2S)-2-acetolactate + NADPH + H(+) [RHEA:22068]
  (2R,3R)-2,3-dihydroxy-3-methylpentanoate + NADP(+) = (S)-2-ethyl-2-hydroxy-3-oxobutanoate + NADPH + H(+) [RHEA:13493]
Step 3 of 4: dihydroxy-acid dehydratase (EC 4.2.1.9). Genes: ilvD (GGQ54_003013, A0A7Z0IMB4)
  (2R)-2,3-dihydroxy-3-methylbutanoate = 3-methyl-2-oxobutanoate + H2O [RHEA:24809]
  (2R,3R)-2,3-dihydroxy-3-methylpentanoate = (S)-3-methyl-2-oxopentanoate + H2O [RHEA:27694]
Step 4 of 4: branched-chain-amino-acid transaminase (EC 2.6.1.42). Genes: GGQ54_003023 (A0A7Z0DBW7)
  L-valine + 2-oxoglutarate = 3-methyl-2-oxobutanoate + L-glutamate [RHEA:24813]
  L-leucine + 2-oxoglutarate = 4-methyl-2-oxopentanoate + L-glutamate [RHEA:18321]
  L-isoleucine + 2-oxoglutarate = (S)-3-methyl-2-oxopentanoate + L-glutamate [RHEA:24801]
